Protein biosynthesis > ribosome biogenesis > rRNA biosynthesis > post-transcriptional rRNA modification > methylation > C/D small nucleolar ribonucleoprotein (snoRNP) rRNA methylation complex > snoRNP scaffold component Nop56
Brassica rapa, MapMan bin assignment (PLAZA 5.0)

Identifier: 17.1.1.2.1.5.2
Parent bin: Protein biosynthesis > ribosome biogenesis > rRNA biosynthesis > post-transcriptional rRNA modification > methylation > C/D small nucleolar ribonucleoprotein (snoRNP) rRNA methylation complex

Genes assigned to this bin (4):
BraA02t08645Z, BraA03t12939Z, BraA08t32066Z, BraSC56t46383Z
